One subsystem of EMBL GEMs Aidingimonas halophila DSM 19219, a genome-scale metabolic model of Aidingimonas halophila DSM 19219: 35 reactions and 23 genes.
The model file names no subsystems; reactions are grouped by the subsystem or pathway that their identifiers have in BiGG, VMH, KEGG or MetaCyc, so a group may be only a fragment of its pathway.

1. 3-deoxy -D-manno-octulosonic -acid 8-phosphate synthase, EC 2.5.1.55
   D-Arabinose 5-phosphate + H2O + Phosphoenolpyruvate -> 3-Deoxy-D-manno-octulosonate 8-phosphate + Phosphate  (cytosol)
   Genes: WP_092568437.1

2. 3-deoxy-manno-octulosonate-8-phosphatase, EC 3.1.3.45
   H2O + 3-Deoxy-D-manno-octulosonate 8-phosphate -> 3-Deoxy-D-manno-2-octulosonate + Phosphate  (cytosol)
   Genes: WP_092567612.1

3. 3-deoxy-manno-octulosonate cytidylyltransferase, EC 2.7.7.38
   CTP + 3-Deoxy-D-manno-2-octulosonate -> CMP-3-deoxy-D-manno-octulosonate + Diphosphate  (cytosol)
   Genes: WP_092567564.1

4. 3-deoxy-D-manno-octulosonic acid transferase, EC 2.4.99.12
   CMP-3-deoxy-D-manno-octulosonate + 2,3,2'3'-Tetrakis(beta-hydroxymyristoyl)-D-glucosaminyl-1,6-beta-D-glucosamine 1,4'-bisphosphate -> CMP + H+ + KDO-lipid IV(A)  (cytosol)
   Genes: WP_092568851.1

5. 3-deoxy-D-manno-octulosonic acid transferase, EC 2.4.99.13
   CMP-3-deoxy-D-manno-octulosonate + KDO-lipid IV(A) -> CMP + H+ + KDO(2)-lipid IV(A)  (cytosol)
   Genes: WP_092568851.1

6. Endotoxin Synthesis (lauroyl transferase), EC 2.3.1.241
   Dodecanoyl-ACP (n-C12:0ACP) + KDO(2)-lipid IV(A) -> Acyl carrier protein + KDO(2)-lipid IV(A) with laurate  (cytosol)
   Genes: WP_092567851.1

7. UDP-N-acetylglucosamine acyltransferase, EC 2.3.1.129
   (R)-3-Hydroxytetradecanoyl-[acyl-carrier protein] + UDP-N-acetyl-D-glucosamine <-> Acyl carrier protein + UDP-3-O-(3-hydroxytetradecanoyl)-N-acetylglucosamine  (cytosol)
   Genes: WP_092568478.1 or (WP_016414620.1 and WP_092568478.1)

8. UDP-3-O-acetylglucosamine deacetylase, EC 3.5.1.108
   H2O + UDP-3-O-(3-hydroxytetradecanoyl)-N-acetylglucosamine -> Acetate + UDP-3-O-(3-hydroxytetradecanoyl)-D-glucosamine  (cytosol)
   Genes: WP_092568064.1

9. UDP-3-O-(3-hydroxymyristoyl)glucosamine acyltransferase, EC 2.3.1.191
   (R)-3-Hydroxytetradecanoyl-[acyl-carrier protein] + UDP-3-O-(3-hydroxytetradecanoyl)-D-glucosamine -> Acyl carrier protein + H+ + UDP-2,3-bis(3-hydroxytetradecanoyl)glucosamine  (cytosol)
   Genes: WP_092568480.1

10. Lipid A disaccaride synthase, EC 2.4.1.182
   2,3-Bis(3-hydroxytetradecanoyl)-beta-D-glucosaminyl 1-phosphate + UDP-2,3-bis(3-hydroxytetradecanoyl)glucosamine -> H+ + Lipid A Disaccharide + UDP  (cytosol)
   Genes: WP_092568477.1

11. Tetraacyldisaccharide 4'kinase, EC 2.7.1.130
   ATP + Lipid A Disaccharide -> ADP + H+ + 2,3,2'3'-Tetrakis(beta-hydroxymyristoyl)-D-glucosaminyl-1,6-beta-D-glucosamine 1,4'-bisphosphate  (cytosol)
   Genes: WP_092567566.1

12. UDP-sugar hydrolase, EC 3.6.1.54
   H2O + UDP-2,3-bis(3-hydroxytetradecanoyl)glucosamine -> 2 H+ + 2,3-Bis(3-hydroxytetradecanoyl)-beta-D-glucosaminyl 1-phosphate + UMP  (cytosol)
   Genes: WP_092569610.1

13. Endotoxin Synthesis (myristoyl transferase), EC 2.3.1.243
   KDO(2)-lipid IV(A) with laurate + Myristoyl-ACP (n-C14:0ACP) -> Acyl carrier protein + KDO(2)-lipid (A)  (cytosol)

14. Heptosyltransferase I (LPS core synthesis), EC 2.4
   ADP-L-glycero-D-manno-heptose + KDO(2)-lipid (A) -> ADP + H+ + Heptosyl-kdo2-lipidA  (cytosol)
   Genes: WP_092568849.1

15. Heptosyltransferase II (LPS core synthesis), EC 2
   ADP-L-glycero-D-manno-heptose + Heptosyl-kdo2-lipidA -> ADP + H+ + Heptosyl-heptosyl-kdo2-lipidA  (cytosol)
   Genes: WP_092568844.1 or WP_092568849.1

16. Glucosyltransferase (LPS core synthesis) (glucosyl-(1->4Hep1)-heptosyl-(1->3)-heptosyl-(1->5)-kdo2-lipidA)
   Heptosyl-heptosyl-kdo2-lipidA + UDPglucose -> H+ + UDP + Glucosyl-heptosyl-heptosyl-kdo2-lipidA  (cytosol)
   Genes: WP_092568847.1

17. Heptosyltransferase (LPS core synthesis) (heptosyl-(1->3Hep2)-glucosyl-(1->4Hep1)-heptosyl-(1->3)-heptosyl-(1->5)-kdo2-lipidA)
   ADP-L-glycero-D-manno-heptose + Glucosyl-heptosyl-heptosyl-kdo2-lipidA -> ADP + H+ + Heptosyl-glucosyl-heptosyl-heptosyl-kdo2-lipidA  (cytosol)

18. Geobacter metallireucens modelified lipid A transport via ABC system (periplasm)
   ATP [cytosol] + H2O [cytosol] + Heptosyl-glucosyl-heptosyl-heptosyl-kdo2-lipidA [cytosol] -> ADP [cytosol] + H+ [cytosol] + Phosphate [cytosol] + Heptosyl-glucosyl-heptosyl-heptosyl-kdo2-lipidA [periplasm]
   Genes: WP_092568162.1

19. 4-amino-4-deoxy-L-arabinotransferase (LPS lipid A modification, periplasmic face of membrane))
   Undecaprenyl phosphate-4-amino-4-deoxy-L-arabinose + Heptosyl-glucosyl-heptosyl-heptosyl-kdo2-lipidA -> Undecaprenyl phosphate + 4-Amino-4-deoxy-L-arabinose modified core oligosaccharide lipid A (G. metallireducens, variant 1)  (periplasm)

20. G. metallireducens core lipid A transport via ABC system (periplasm to extracellular)
   ATP [cytosol] + H2O [cytosol] + 4-Amino-4-deoxy-L-arabinose modified core oligosaccharide lipid A (G. metallireducens, variant 1) [periplasm] -> ADP [cytosol] + H+ [cytosol] + Phosphate [cytosol] + 4-Amino-4-deoxy-L-arabinose modified core oligosaccharide lipid A (G. metallireducens, variant 1) [extracellular space]

21. Undecaprenyl phosphate transport (cytoplasm to periplasm)
   Undecaprenyl phosphate [periplasm] -> Undecaprenyl phosphate [cytosol]

22. Lipid A transport via ABC system (periplasm)
   ATP [cytosol] + H2O [cytosol] + KDO(2)-lipid (A) [cytosol] -> ADP [cytosol] + H+ [cytosol] + Phosphate [cytosol] + KDO(2)-lipid (A) [periplasm]
   Genes: WP_092568162.1

23. Lipid A transport via vector (periplasm to extracellular)
   KDO(2)-lipid (A) [periplasm] -> KDO(2)-lipid (A) [extracellular space]

24. Endotoxin Synthesis (palmitoleoyl ACP)
   Cis-hexadec-9-enoyl-[acyl-carrier protein] (n-C16:1) + KDO(2)-lipid IV(A) -> Acyl carrier protein + KDO(2)-lipid IV(A) with palmitoleoyl  (cytosol)
   Genes: WP_092567851.1

25. Endotoxin Synthesis (myristoyl transferase)
   KDO(2)-lipid IV(A) with palmitoleoyl + Myristoyl-ACP (n-C14:0ACP) -> Acyl carrier protein + Cold adapted KDO(2)-lipid (A)  (cytosol)

26. Lipid (cold) A transport via ABC system (periplasm)
   ATP [cytosol] + H2O [cytosol] + Cold adapted KDO(2)-lipid (A) [cytosol] -> ADP [cytosol] + H+ [cytosol] + Phosphate [cytosol] + Cold adapted KDO(2)-lipid (A) [periplasm]
   Genes: WP_092568162.1

27. Cold lipid A transport via vector (periplasm to extracellular)
   Cold adapted KDO(2)-lipid (A) [periplasm] -> Cold adapted KDO(2)-lipid (A) [extracellular space]

28. Sedoheptulose 7-phosphate isomerase, EC 5.3.1.28
   Sedoheptulose 7-phosphate -> D-Glycero-D-manno-heptose 7-phosphate  (cytosol)
   Genes: WP_092567590.1 or WP_092567876.1

29. D-glycero-D-manno-heptose 7-phosphate kinase
   ATP + D-Glycero-D-manno-heptose 7-phosphate -> ADP + D-Glycero-D-manno-heptose 1,7-bisphosphate + H+  (cytosol)
   Genes: WP_092568669.1 or WP_092568850.1

30. D-glycero-D-manno-heptose 1,7-bisphosphate phosphatase
   D-Glycero-D-manno-heptose 1,7-bisphosphate + H2O -> D-Glycero-D-manno-heptose 1-phosphate + Phosphate  (cytosol)

31. D-glycero-D-manno-hepose 1-phosphate adenyltransferase, EC 2.7.7.70
   ATP + D-Glycero-D-manno-heptose 1-phosphate + H+ -> ADP-D-glycero-D-manno-heptose + Diphosphate  (cytosol)
   Genes: WP_092568669.1 or WP_092568850.1

32. ADP-D-glycero-D-manno-heptose epimerase, EC 5.1.3.20
   ADP-D-glycero-D-manno-heptose -> ADP-L-glycero-D-manno-heptose  (cytosol)
   Genes: WP_092568843.1 or WP_092569251.1

33. UDP-glucuronate C-4'' decarboxylase, EC 1.1.1.305
   NAD+ + UDP-D-glucuronate -> CO2 + NADH + UDP-4-keto-pyranose  (cytosol)

34. UDP-4''-ketopentose:UDP-4-amino-4-deoxy-L-arabinose aminotransferase, EC 2.6.1.87
   L-Glutamate + UDP-4-keto-pyranose <-> 2-Oxoglutarate + Uridine 5''-diphospho-{beta}-4-deoxy-4-amino-L-arabinose  (cytosol)
   Genes: WP_092570136.1

35. Transport (cytoplasm to periplasm)
   Undecaprenyl phosphate-4-amino-4-deoxy-L-arabinose [cytosol] -> Undecaprenyl phosphate-4-amino-4-deoxy-L-arabinose [periplasm]

Subsystem: Lipopolysaccharide Biosynthesis / Recycling